A KEGG organism pathway
Organism: Malassezia restricta (Eukaryotes > Fungi > Basidiomycetes > Malasseziomycetes)
Genes are placed on KEGG's reference pathway by orthology. The organism may not use every step.

## Reactions
- 5-Oxopentanoate <=> Glutarate. 5-Oxopentanoate + NAD+ + H2O <=> Glutarate + NADH + H+ (R02401, EC 1.2.1.20). Catalysed by succinate-semialdehyde dehydrogenase / glutarate-semialdehyde dehydrogenase: MRET_4081.
- Crotonoyl-CoA => (S)-3-Hydroxybutanoyl-CoA. (S)-3-Hydroxybutanoyl-CoA <=> Crotonoyl-CoA + H2O (R03026, EC 4.2.1.17). Catalysed by enoyl-CoA hydratase: MRET_2237.
- (S)-3-Hydroxybutanoyl-CoA <=> Acetoacetyl-CoA. (S)-3-Hydroxybutanoyl-CoA + NAD+ <=> Acetoacetyl-CoA + NADH + H+ (R01975, EC 1.1.1.35). Catalysed by 3-hydroxyacyl-CoA dehydrogenase: MRET_3548.
- Acetoacetyl-CoA => Acetyl-CoA. 2 Acetyl-CoA <=> CoA + Acetoacetyl-CoA (R00238, EC 2.3.1.9). Catalysed by acetyl-CoA C-acetyltransferase: MRET_4322.
- [Dihydrolipoyllysine-residue succinyltransferase] S-glutaryldihydrolipoyllysine => Glutaryl-CoA. Glutaryl-CoA + Enzyme N6-(dihydrolipoyl)lysine <=> CoA + [Dihydrolipoyllysine-residue succinyltransferase] S-glutaryldihydrolipoyllysine (R02571, EC 2.3.1.61). Catalysed by 2-oxoglutarate dehydrogenase E2 component (dihydrolipoamide succinyltransferase): MRET_1347.
- Enzyme N6-(dihydrolipoyl)lysine => Enzyme N6-(lipoyl)lysine. Enzyme N6-(dihydrolipoyl)lysine + NAD+ <=> Enzyme N6-(lipoyl)lysine + NADH + H+ (R07618, EC 1.8.1.4). Catalysed by dihydrolipoyl dehydrogenase: MRET_3173.
- L-Lysine => N6-(L-1,3-Dicarboxypropyl)-L-lysine. N6-(L-1,3-Dicarboxypropyl)-L-lysine + NAD+ + H2O <=> L-Lysine + 2-Oxoglutarate + NADH + H+ (R00715, EC 1.5.1.7). Catalysed by saccharopine dehydrogenase (NAD+, L-lysine forming): MRET_4335.
- N6-(L-1,3-Dicarboxypropyl)-L-lysine <=> L-2-Aminoadipate 6-semialdehyde. N6-(L-1,3-Dicarboxypropyl)-L-lysine + NADP+ + H2O <=> L-Glutamate + L-2-Aminoadipate 6-semialdehyde + NADPH + H+ (R02315, EC 1.5.1.10). Catalysed by spermidine synthase / saccharopine dehydrogenase (NADP+, L-glutamate-forming): MRET_3829.
- Protein lysine => Protein N6-methyl-L-lysine. Protein lysine + S-Adenosyl-L-methionine <=> Protein N6-methyl-L-lysine + S-Adenosyl-L-homocysteine (R03875, EC 2.1.1.359, 2.1.1.360). Catalysed by [histone H3]-lysine79 N-trimethyltransferase: MRET_1896; [histone H3]-lysine36 N-trimethyltransferase: MRET_0662.
- Protein N6-methyl-L-lysine => Protein N6,N6-dimethyl-L-lysine. S-Adenosyl-L-methionine + Protein N6-methyl-L-lysine <=> S-Adenosyl-L-homocysteine + Protein N6,N6-dimethyl-L-lysine (R04866, EC 2.1.1.359, 2.1.1.360, 2.1.1.362). Catalysed by [histone H3]-lysine79 N-trimethyltransferase: MRET_1896; [histone H4]-N-methyl-L-lysine20 N-methyltransferase: MRET_3089; [histone H3]-lysine36 N-trimethyltransferase: MRET_0662.
- Protein N6,N6-dimethyl-L-lysine => Protein N6,N6,N6-trimethyl-L-lysine. S-Adenosyl-L-methionine + Protein N6,N6-dimethyl-L-lysine <=> S-Adenosyl-L-homocysteine + Protein N6,N6,N6-trimethyl-L-lysine (R04867, EC 2.1.1.359, 2.1.1.360). Catalysed by [histone H3]-lysine79 N-trimethyltransferase: MRET_1896; [histone H3]-lysine36 N-trimethyltransferase: MRET_0662.
- 4-Trimethylammoniobutanal => 4-Trimethylammoniobutanoate. 4-Trimethylammoniobutanal + NAD+ + H2O <=> 4-Trimethylammoniobutanoate + NADH + H+ (R03283, EC 1.2.1.3). Catalysed by aldehyde dehydrogenase (NAD+): MRET_3625.

Name of this pathway: Lysine degradation - Malassezia restricta
KEGG pathway mrt00310
Class: Metabolism > Amino acid metabolism
